A KEGG organism pathway
Organism: Dialister sp. UW_FK_DIAL1_1 (Prokaryotes > Bacteria > other Bacillota > Dialister)
Projected from a reference pathway through KEGG orthologs, so not all of it need apply to this organism.
Only part of this genome's gene assignments is listed here.

[Reactions]
  Chloroacetaldehyde => Chloroacetic acid. Chloroacetaldehyde + NAD+ + H2O <=> Chloroacetic acid + NADH + H+ (R05286, EC 1.2.1.3). Catalysed by aldehyde dehydrogenase (NAD+): adhE (ACFWUL_00725), ACFWUL_02400.
  trans-3-Chloroallyl aldehyde => trans-3-Chloroacrylic acid. trans-3-Chloroallyl aldehyde + H2O <=> trans-3-Chloroacrylic acid + 2 H+ (R05237, EC 1.2.1.3). Catalysed by aldehyde dehydrogenase (NAD+): adhE, ACFWUL_02400.
  cis-3-Chloroallyl aldehyde => cis-3-Chloroacrylic acid. cis-3-Chloroallyl aldehyde + H2O <=> cis-3-Chloroacrylic acid + 2 H+ (R05238, EC 1.2.1.3). Catalysed by aldehyde dehydrogenase (NAD+): adhE, ACFWUL_02400.

This pathway is Chloroalkane and chloroalkene degradation - Dialister sp. UW_FK_DIAL1_1.
KEGG pathway diu00625
Class: Metabolism > Xenobiotics biodegradation and metabolism
